# beta-Alanine metabolism - Xanthomonas euvesicatoria pv. citrumelo F1
KEGG pathway xax00410
Organism: Xanthomonas euvesicatoria pv. citrumelo F1 (Prokaryotes > Bacteria > other Gammaproteobacteria > Xanthomonas)
The steps and any description are KEGG's general ones. This genome's genes are matched to them by orthology.
Class: Metabolism > Metabolism of other amino acids

## Reactions
- Propenoyl-CoA <=> 3-Hydroxypropionyl-CoA. 3-Hydroxypropionyl-CoA <=> Propenoyl-CoA + H2O (R03045, EC 4.2.1.17). Catalysed by 3-hydroxyacyl-CoA dehydrogenase / enoyl-CoA hydratase / 3-hydroxybutyryl-CoA epimerase: fadB (XACM_1301).
- 3-Oxopropanoate => Acetyl-CoA. 3-Oxopropanoate + CoA + NAD+ <=> Acetyl-CoA + CO2 + NADH + H+ (R00705, EC 1.2.1.18, 1.2.1.27). Catalysed by malonate-semialdehyde dehydrogenase (acetylating) / methylmalonate-semialdehyde dehydrogenase: XACM_1295.
- 3-Oxopropanoate => Acetyl-CoA. 3-Oxopropanoate + CoA + NADP+ <=> Acetyl-CoA + CO2 + NADPH + H+ (R00706, EC 1.2.1.18). Catalysed by malonate-semialdehyde dehydrogenase (acetylating) / methylmalonate-semialdehyde dehydrogenase: XACM_1295.
- 3-Oxopropanoate <=> beta-Alanine. L-Alanine + 3-Oxopropanoate <=> Pyruvate + beta-Alanine (R00907, EC 2.6.1.18). Catalysed by beta-alanine--pyruvate transaminase: XACM_2468.
- beta-Alanine => Pantothenate. ATP + (R)-Pantoate + beta-Alanine <=> AMP + Diphosphate + Pantothenate (R02473, EC 6.3.2.1). Catalysed by pantoate--beta-alanine ligase: panC (XACM_1810).
- L-Aspartate => beta-Alanine. L-Aspartate <=> beta-Alanine + CO2 (R00489, EC 4.1.1.11). Catalysed by aspartate 1-decarboxylase: panD (XACM_1811).
- 3-Aminopropanal => beta-Alanine. 3-Aminopropanal + NAD+ + H2O <=> beta-Alanine + NADH + H+ (R00904, EC 1.2.1.3). Catalysed by aldehyde dehydrogenase (NAD+): XACM_0863, alkH (XACM_4113).
- 4-Aminobutyraldehyde => 4-Aminobutanoate. 4-Aminobutyraldehyde + NAD+ + H2O <=> 4-Aminobutanoate + NADH + H+ (R02549, EC 1.2.1.3). Catalysed by aldehyde dehydrogenase (NAD+): XACM_0863, alkH.
